MapMan bin: Protein biosynthesis > organelle machinery > mitochondrial ribosome > large ribosomal subunit proteome > component mtRPL4
Species: Oryza brachyantha
Database: MapMan bin assignment (PLAZA 5.0)
Identifier: 17.7.1.1.5
Parent bin: Protein biosynthesis > organelle machinery > mitochondrial ribosome > large ribosomal subunit proteome

Genes assigned to this bin (1):
- OB11G23720
